Regulon: Solyc06g062520.1 targets (part 2 of 3)
Species: Solanum lycopersicum
Database: PlantRegMap
Method: promoter scan with the factor's binding motif, no further support

Genes with the motif in their promoter, continued:
Solyc04g025900.1, Solyc07g052720.2, Solyc04g082560.2, Solyc01g095280.2, Solyc10g052490.1, Solyc01g111740.2, Solyc02g092960.1, Solyc08g022020.1, Solyc07g042470.2, Solyc06g065340.1, Solyc02g077110.2, Solyc07g066670.2, Solyc01g068320.1, Solyc11g069970.1, Solyc02g032120.2, Solyc08g063010.2, Solyc03g118150.2, Solyc09g010630.2, Solyc11g008580.1, Solyc06g010230.2, Solyc09g091100.2, Solyc10g055340.1, Solyc06g074530.1, MAPK5, Solyc08g006470.2,
Solyc08g080610.1, Solyc06g081980.1, Solyc06g011560.2, Solyc06g061030.2, Solyc05g013570.2, Solyc09g092310.1, Solyc01g108910.2, Solyc08g036570.1, Solyc05g010410.1, Solyc12g096880.1, Solyc08g041710.2, Solyc01g006320.2, Solyc08g023440.2, Solyc06g071740.1, Solyc02g030450.2, Solyc08g081000.2, Solyc02g070530.2, Solyc09g010880.2, Solyc01g100580.2, Solyc04g016180.2, Mi-1B, Solyc03g111610.2, Solyc02g080870.1, Solyc05g032720.1, Solyc03g116930.2,
Solyc02g063460.1, Solyc01g097560.1, Solyc06g071470.2, Solyc08g080860.2, Solyc12g100040.1, Solyc12g068070.1, Solyc03g123380.1, Solyc01g079920.2, Solyc03g114360.2, Solyc11g066690.1, Solyc08g028840.1, CSN4, POR2, Solyc08g069000.2, Solyc05g018120.1, Solyc02g021560.2, Solyc04g081600.1, Solyc12g100100.1, ldh1, Solyc07g042270.2, Solyc02g014720.2, Solyc01g107630.2, Solyc10g008570.2, Solyc06g062960.1, Solyc10g055290.1,
Solyc10g061840.1, Solyc05g052760.2, Solyc09g014790.2, Solyc08g048100.1, Solyc02g072550.1, Solyc09g059740.1, Solyc03g117680.2, Solyc03g026260.2, Solyc01g056600.2, ARF1, Solyc03g117030.1, Solyc01g080070.2, Solyc01g068120.2, Solyc11g008330.1, Solyc02g069470.2, Solyc07g065810.2, Solyc01g010350.2, Solyc03g032010.2, Solyc12g055810.1, Solyc03g123390.2, Solyc03g118510.2, Solyc05g024000.1, Solyc10g085730.1, Solyc03g082570.2, Solyc01g096680.2,
Solyc01g011020.1, Solyc12g009930.1, Solyc10g018290.1, Solyc01g068300.1, Solyc02g071270.1, Solyc01g006950.2, Solyc04g082670.2, Solyc12g005230.1, Solyc12g010990.1, Solyc03g111500.2, Solyc11g012130.1, Solyc02g077750.2, Solyc03g114310.2, Solyc01g017580.1, Solyc02g014180.1, Solyc03g113370.2, Solyc03g020040.2, Solyc01g090020.1, Solyc05g006090.2, Solyc04g018270.1, Solyc07g052300.2, Solyc11g008460.1, Solyc05g043420.1, Solyc10g017610.1, Solyc01g100680.1,
Solyc11g012040.1, Solyc03g025440.2, Solyc03g005470.2, Solyc06g063280.1, Solyc10g055610.1, Solyc07g054310.1, Solyc00g059500.1, Xpo1, Solyc12g005930.1, Solyc06g068590.2, Solyc03g121960.2, Solyc08g082100.2, H2B-3, Solyc10g080230.1, Solyc09g010920.1, FKBP16-4, Solyc01g079510.2, Solyc11g040110.1, Solyc10g076850.1, Solyc11g008500.1, Solyc07g007670.2, Solyc01g009480.2, Solyc07g008290.2, dxs2, OVATE,
Solyc01g009720.1, Solyc09g060010.1, Solyc09g005430.1, Solyc02g005210.2, Solyc08g068070.2, Solyc08g065410.1, Solyc01g016410.2, Solyc03g026160.2, Solyc11g006270.1, Solyc10g081320.1, Solyc12g044230.1, Solyc02g079490.2, Solyc01g088790.2, Solyc08g082130.2, Solyc03g078100.2, Solyc10g054110.1, Solyc00g136260.1, Solyc06g063230.2, Solyc03g111450.1, Solyc02g065020.1, Solyc03g123510.1, Solyc04g074490.2, Solyc01g097040.2, Solyc02g083840.1, Solyc05g056590.2,
Solyc07g062100.2, TBG1, Solyc02g080240.1, Solyc05g052450.2, Solyc08g083140.2, Solyc11g007810.1, Solyc12g005320.1, Solyc07g051890.1, Solyc04g017670.2, Solyc10g085630.1, Solyc02g061980.2, Solyc01g081470.2, Solyc06g069280.2, Solyc05g009450.1, Solyc01g066940.2, Solyc04g081200.2, Solyc12g038080.1, Solyc06g061110.1, Solyc03g096900.2, Solyc12g008570.1, Solyc01g095690.2, Solyc01g109100.2, Solyc12g009110.1, Solyc04g016480.2, Solyc12g014520.1,
Solyc06g009710.2, Solyc07g021640.1, Solyc11g065840.1, Solyc01g010990.2, Solyc06g074380.2, Solyc10g052680.1, Solyc01g109820.1, Solyc08g076670.2, Solyc07g054280.1, Solyc12g006510.1, Solyc03g110880.2, Solyc06g060350.2, Solyc11g027850.1, Solyc00g023250.1, Solyc06g082840.2, SPT, Solyc06g009770.1, Solyc05g007760.1, Solyc11g030720.1, Solyc03g032050.2, Solyc01g056370.2, Solyc10g045380.1, Solyc09g091770.1, Solyc11g065150.1, Solyc03g032240.2,
Solyc01g094860.2, Solyc10g074650.1, Solyc04g077290.1, Solyc01g081480.2, Solyc02g067470.2, GRAS24, Solyc08g079760.2, Solyc03g121590.2, Solyc08g067230.2, Solyc02g090910.2, Solyc08g041970.1, Solyc07g021550.2, Solyc05g013190.2, Solyc06g083300.2, Solyc02g085270.1, Solyc12g096290.1, Solyc03g115190.2, LAX5, Solyc07g062030.2, Solyc09g082900.2, Solyc05g055910.2, Solyc04g015650.1, Solyc04g082910.1, Solyc01g106940.2, Solyc05g045700.1,
Solyc07g044870.2, Solyc03g112390.2, Solyc11g005250.1, Solyc07g042700.2, Solyc03g098590.2, Solyc02g062110.2, Solyc04g011820.1, Solyc02g061690.1, Solyc01g067040.1, Solyc11g005220.1, Solyc03g005910.2, Solyc07g042740.2, Solyc12g013800.1, Solyc05g054090.2, Solyc04g025510.2, Solyc02g064590.1, Solyc05g025810.2, Solyc05g016460.1, Solyc11g022600.1, Solyc01g109180.2, Solyc02g062060.1, Solyc10g078300.1, Solyc05g016150.1, Solyc05g009610.1, Solyc12g089340.1,
Solyc07g041690.1, Solyc03g005970.2, Solyc09g074860.2, Solyc07g007800.2, Solyc01g044490.2, Solyc12g095790.1, Solyc02g081030.2, Solyc09g084470.2, Solyc07g066620.2, Solyc04g012100.1, Solyc09g097890.2, Solyc00g024680.1, Solyc04g047690.2, Solyc01g007900.2, Solyc11g044870.1, Solyc10g047650.1, Solyc10g018510.1, Solyc10g084830.1, Solyc01g090070.1, Solyc05g006620.2, Solyc12g017700.1, Solyc10g074980.1, Solyc06g033980.2, Solyc12g005790.1, Solyc07g044960.1,
Solyc10g012360.1, Solyc09g014480.1, Solyc02g089350.2, Solyc08g063050.2, Solyc02g069680.2, Solyc01g098240.1, Solyc07g007020.2, Solyc06g075530.1, Solyc06g051560.2, Solyc11g044210.1, Solyc03g083760.1, Solyc12g087850.1, TIL', Solyc05g013060.2, Solyc03g051900.2, Solyc05g039930.1, Solyc02g086700.2, Solyc11g032070.1, Solyc06g051540.2, Solyc08g066970.2, Solyc06g082480.2, Solyc02g065570.1, Solyc10g050350.1, Solyc07g025500.1, Solyc10g085990.1,
Solyc09g059430.2, Solyc12g088300.1, Solyc04g077570.1, Solyc05g008580.2, Solyc08g065400.1, Solyc08g068660.1, Solyc02g084730.2, Solyc12g005430.1, Solyc12g062230.1, FZY, Solyc03g118890.2, Solyc03g079940.2, Solyc09g065880.2, Solyc10g044920.1, Solyc06g048720.1, Solyc10g054540.1, Solyc05g015860.2, SIP2, Solyc02g021720.1, Solyc03g118120.2, Solyc07g009130.2, Solyc02g071070.2, Solyc11g065220.1, Solyc08g076080.2, Solyc02g091430.2,
Solyc05g041780.1, Solyc10g054700.1, Solyc04g045650.2, Solyc01g010640.2, Solyc01g099510.2, Solyc03g083550.1, Solyc10g074860.1, Solyc08g079990.1, Solyc02g077610.2, Solyc08g069180.2, Solyc12g008520.1, Solyc03g007730.1, Solyc09g092050.2, Solyc07g017900.2, Solyc12g070190.1, Solyc09g042400.1, Solyc01g107360.2, Solyc04g010070.2, Solyc03g019630.1, Solyc06g068500.2, Solyc10g084510.1, Solyc04g025880.2, Solyc12g011290.1, Solyc09g091560.2, Solyc12g042890.1,
Solyc06g083260.2, Solyc05g009280.2, Solyc05g007800.2, Solyc08g067840.2, Solyc09g091600.2, Solyc05g015610.2, Solyc12g017250.1, Solyc06g074690.2, Solyc02g087360.2, Solyc03g082880.1, Solyc06g050620.2, Solyc12g038480.1, Solyc02g087190.1, Solyc03g097470.2, Solyc02g083850.2, Solyc02g092990.1, Solyc06g066360.1, Solyc01g065500.2, Solyc03g083020.2, Solyc01g089920.2, Solyc08g061880.1, CCR1, Solyc11g072520.1, Solyc04g071030.1, Solyc11g032150.1,
Solyc05g026140.2, Solyc01g087870.2, LE-ACS7, Solyc01g006360.2, Solyc09g082870.1, Solyc11g069400.1, Solyc02g087950.2, Solyc01g016620.1, Solyc02g084200.1, Solyc11g008990.1, TCP3, Solyc03g111680.2, Solyc02g091580.2, Solyc12g036760.1, Solyc01g066650.1, CycA1, Solyc02g032930.2, Solyc03g034390.1, Solyc06g050910.1, Solyc05g047700.1, Solyc11g007620.1, Solyc06g071420.2, Solyc04g080950.2, Solyc01g056740.1, Solyc11g010590.1,
Solyc12g044730.1, Solyc05g024410.2, Solyc04g054940.1, Solyc05g014650.2, Solyc04g057800.1, Solyc12g017550.1, Solyc05g013950.1, Solyc10g044800.1, Solyc03g026220.2, Solyc04g079410.2, Solyc00g058480.1, Solyc05g018730.2, Solyc10g076470.1, CCD1B, Solyc11g043140.1, Solyc03g119740.2, Solyc11g027840.1, Solyc06g054130.1, Solyc01g079660.2, Solyc07g053000.1, Solyc10g084920.1, Solyc12g005830.1, Solyc10g083720.1, Solyc12g007080.1, Solyc05g014210.2,
Solyc04g053100.1, Solyc07g039470.1, Solyc03g119320.1, Solyc05g005590.2, Solyc03g098440.2, Solyc04g009880.1, Solyc02g087850.1, Solyc04g028460.1, Solyc06g083470.2, Solyc12g088160.1, Solyc10g081690.1, Solyc05g041610.1, Solyc05g056140.2, Solyc09g007670.2, Solyc10g017790.1, copz2, Solyc06g005580.2, Solyc03g093320.1, Solyc01g065940.1, Solyc07g053640.1, Solyc08g077200.2, Solyc01g007870.2, Solyc03g098200.2, Solyc05g016060.2, Solyc12g011340.1,
Solyc12g008830.1, Solyc03g079930.2, Solyc11g019990.1, Solyc03g005380.2, Solyc08g067600.1, Solyc05g051240.1, Solyc07g064800.2, Solyc01g103120.2, Solyc10g036750.1, Solyc12g087830.1, Solyc05g012110.2, Solyc04g056290.2, Solyc03g044240.1, Solyc10g009040.2, Solyc10g012380.1, Solyc07g006780.2, Solyc03g006400.2, Solyc03g110900.2, Solyc10g084260.1, Solyc03g097590.2, Solyc02g032530.2, Solyc11g011510.1, Solyc10g052810.1, RAN1, ERF2,
Solyc10g005510.2, Solyc01g021700.1, Solyc12g021360.1, Solyc05g012440.2, Solyc07g065110.1, Solyc02g070470.1, Solyc09g007110.2, Solyc09g066440.2, Solyc10g054130.1, Solyc05g056260.2, Solyc03g042510.1, Solyc01g014920.1, Solyc01g103940.2, Solyc04g078070.2, Solyc05g051920.2, Solyc07g019670.2, Solyc03g005570.2, Solyc02g085100.2, Solyc10g080530.1, Solyc02g021260.1, Solyc01g005220.2, Solyc05g010440.1, Solyc03g034080.2, Solyc01g010130.2, Solyc05g005920.2,
Solyc01g111150.2, Solyc10g086720.1, Solyc10g055130.1, Solyc05g046360.2, Solyc08g014190.2, Solyc04g071280.1, Solyc10g055590.1, Solyc01g008450.1, Solyc04g016590.2, Solyc06g061240.2, Solyc07g065920.2, Solyc02g079820.2, Solyc08g006950.2, Solyc07g009110.1, Solyc09g064160.2, Solyc07g017630.1, Solyc07g054560.1, Solyc02g068930.2, Solyc01g028860.2, Solyc12g099370.1, Solyc09g011800.2, Solyc03g122110.1, Solyc04g064760.2, Solyc01g079810.2, Solyc04g009110.1,
Solyc11g017270.1, Solyc01g095840.1, Solyc07g005550.2, Solyc09g082280.2, Solyc07g064750.1, Solyc04g051290.1, Solyc01g017770.1, Solyc04g076430.2, Solyc05g054060.2, Solyc11g062420.1, Solyc04g071120.2, Solyc06g066690.2, Solyc11g010460.1, Solyc04g025420.1, Solyc09g064840.2, Solyc09g061940.1, Solyc06g066670.2, Solyc04g082880.2, Solyc08g081960.1, Solyc02g084910.2, Solyc00g005860.1, Solyc08g076690.1, Solyc01g096100.2, Solyc00g017890.1, Solyc08g005050.2,
Solyc07g066510.2, Solyc06g082750.2, Solyc03g093830.2, Solyc06g072440.2, Solyc04g081270.1, Solyc11g013080.1, Solyc08g076310.2, Solyc11g072760.1, Solyc11g068430.1, Solyc02g081850.2, Solyc01g104750.2, Solyc02g081640.2, Solyc01g065560.2, Solyc04g077890.1, Solyc02g090390.2, Solyc10g039340.1, Solyc06g076100.2, Solyc11g066150.1, Solyc06g072190.1, Solyc01g016450.1, Solyc06g065390.2, Solyc09g009970.2, Solyc04g074510.2, TAPG5, Solyc09g005420.2,
Solyc01g111020.2, Solyc02g080260.2, Solyc10g049800.1, Solyc10g008210.2, Solyc02g065620.2, Solyc08g065840.2, Solyc04g071440.2, Solyc05g012350.2, Solyc04g008290.2, Solyc10g039410.1, Solyc02g071790.1, dhn, Solyc11g072800.1, Solyc12g036430.1, Solyc03g121140.2, Suv, Solyc07g062460.2, Solyc10g054300.1, Solyc06g076890.1, Solyc05g013720.2, FSB1, Solyc06g051620.2, Solyc01g103440.2, Solyc05g050670.1, Solyc02g068740.2,
Solyc04g008930.1, Solyc06g062940.2, Solyc07g019660.1, Solyc01g081240.2, Solyc04g080910.1, Solyc06g083250.2, Solyc04g079530.2, Solyc01g105700.2, Solyc02g072280.1, Solyc07g014700.2, Solyc08g076000.2, Solyc11g021360.1, WRKY3, Solyc00g102400.2, Solyc09g092460.2, Solyc09g018360.1, Solyc01g005060.2, Solyc02g037530.2, Solyc09g008940.2, Solyc01g005450.2, Solyc09g074170.1, Solyc07g048040.1, Solyc11g072170.1, Solyc12g019380.1, Solyc10g076930.1,
ARF17, Solyc10g077120.1, Solyc09g090340.1, Solyc10g018320.1, TLOG1, Solyc11g066250.1, Solyc04g045370.1, ETR4, Solyc04g016060.1, Solyc07g018180.1, Solyc03g007870.2, Style2.1, CIP4, Solyc07g044850.2, Solyc03g006840.2, Solyc10g007070.2, Pti1, Solyc03g111190.1, Solyc07g056010.2, Solyc09g055940.2, Solyc01g106840.1, Solyc05g015490.2, Solyc08g062820.2, Solyc02g080750.1, Solyc01g008030.2,
Solyc01g073970.2, Solyc09g015510.1, Solyc03g114190.1, MKK3, Solyc08g029220.1, Solyc02g067860.2, Solyc03g111160.2, Solyc01g008740.1, Solyc01g091370.2, Solyc11g012100.1, Solyc09g066430.2, Solyc07g005200.2, Solyc07g052290.1, Solyc04g078240.1, Solyc10g024320.1, Solyc11g039720.1, Solyc01g109350.2, Solyc02g024050.2, Solyc04g054830.2, Solyc10g080350.1, Solyc01g010250.2, Solyc10g053980.1, Solyc05g053440.2, Solyc05g008790.2, Solyc02g014850.1,
Solyc09g010820.2, Solyc04g054980.2, Solyc01g095350.1, Solyc04g026060.1, Solyc08g068440.2, Solyc04g056610.2, Solyc11g012930.1, Solyc01g017560.1, Solyc04g007950.2, Solyc10g080600.1, ABCA5, Solyc02g084880.2, Solyc03g078120.2, Solyc04g054930.2, Solyc02g087020.1, Solyc03g116260.2, Solyc06g061150.2, Solyc02g063370.2, Solyc03g112910.2, Solyc06g068250.1, Solyc10g081710.1, Solyc03g096350.2, Solyc05g043270.1, Solyc06g053250.1, Solyc01g109310.2,
Solyc02g088190.2, Solyc06g060720.2, Solyc12g007130.1, Solyc02g068690.2, Solyc07g017930.1, Solyc12g098850.1, Solyc08g007210.2, Solyc11g067200.1, Solyc03g116560.1, Solyc04g076320.2, Solyc02g083800.2, Solyc01g016300.1, Solyc12g038530.1, Solyc07g042960.1, Solyc07g043110.1, Solyc12g010730.1, Solyc07g062410.2, Solyc09g005560.2, Solyc07g005310.1, Solyc05g008510.2, Solyc02g093970.2, Solyc07g007760.2, Solyc07g052460.2, Solyc03g095500.2, Solyc11g017240.1,
Solyc06g050970.1, Solyc08g022210.2, Solyc09g074460.1, Solyc08g005430.2, Solyc02g089260.2, Solyc03g005090.2, Solyc05g010490.1, RBR1, Solyc05g026350.1, Solyc11g011770.1, Solyc08g083250.2, Solyc11g065260.1, Solyc01g095780.2, Solyc08g079020.2, Solyc07g043580.2, Solyc09g061640.1, Solyc12g056210.1, Solyc09g008360.2, Solyc09g074540.2, Solyc11g013280.1, Solyc01g094360.2, Solyc04g050740.1, Solyc01g106010.2, Solyc02g037570.1, Solyc02g092800.2,
Solyc02g081970.2, Solyc06g066530.1, Solyc07g066500.1, FZY6, Solyc12g056420.1, Solyc03g043580.1, Solyc09g012010.1, Solyc12g056990.1, Solyc12g087860.1, DMR6-1, Solyc02g021710.1, CYP90B3, Solyc05g013420.1, Solyc04g073980.2, Solyc01g102630.2, Solyc07g009300.1, Solyc03g007590.2, Solyc08g062310.1, Solyc04g081350.2, THM6, Solyc11g010100.1, Solyc11g044460.1, Solyc11g066000.1, Solyc01g090100.1, Solyc10g005080.2,
Solyc12g008450.1, Solyc03g123520.2, Solyc02g043860.2, Solyc04g074100.2, Solyc02g080990.1, Solyc12g006260.1, Solyc04g063330.1, DDB1, Solyc06g062590.2, AO, Solyc00g113330.1, Solyc03g116640.2, Solyc11g021020.1, Solyc07g009120.1, Solyc01g111320.2, Solyc06g071780.2, Solyc09g011330.1, Solyc07g055790.1, Solyc02g091720.1, Solyc10g049790.1, Solyc02g090240.2, Solyc02g036220.1, Solyc11g064920.1, Solyc02g072060.1, Solyc05g012450.2,
Solyc10g012390.1, Solyc03g111320.1, Solyc02g079340.2, Solyc01g109260.2, Solyc11g013190.1, Solyc12g077380.1, CIPK2, Solyc04g082050.2, Solyc07g055580.1, Solyc02g082860.2, Solyc06g016760.1, Solyc06g061230.2, Solyc06g060440.1, Solyc07g065020.2, Solyc01g096250.2, Solyc12g009600.1, Solyc08g074240.2, Solyc10g086030.1, Solyc01g088140.2, Solyc08g080740.2, Solyc01g020180.1, DRM6, Solyc02g067530.2, Solyc01g088030.2, Solyc03g104810.2,
Solyc03g082980.2, Solyc02g021110.1, Solyc08g005000.2, Solyc11g066700.1, Solyc07g019550.1, Solyc12g015680.1, FBA6, Solyc12g006030.1, Solyc08g007000.2, Solyc01g108770.1, Solyc04g080100.2, Solyc04g010260.2, Solyc11g063720.1, Solyc11g013330.1, Solyc09g089950.1, Solyc04g076410.2, Solyc01g090750.2, Solyc02g036320.1, Solyc04g008140.1, Solyc02g079130.2, Solyc02g088880.1, Solyc01g079770.2, Solyc02g088110.2, Solyc03g117770.2, Solyc12g096970.1,
Solyc09g083090.2, Solyc04g072570.2, Solyc09g082480.1, lTTS1, Solyc01g009740.1, Solyc01g009970.2, Solyc03g097630.2, Solyc08g078880.2, Solyc02g091830.2, Solyc09g055680.1, Solyc05g047530.2, Solyc04g049630.2, Solyc01g058380.1, Solyc10g080430.1, Solyc01g109090.2, Solyc06g075190.1, Solyc11g050940.1, Solyc09g098570.1, Solyc01g097100.1, Solyc04g081550.2, Solyc06g084570.2, CAT2, Solyc01g111940.2, Solyc07g055710.2, Solyc05g050950.2,
Solyc01g094280.2, Solyc03g025250.2, Solyc01g110400.2, Solyc07g008520.2, Solyc03g013150.1, Solyc08g066550.2, Solyc06g063250.2, Solyc02g086320.1, Solyc12g019290.1, Solyc09g065550.2, Solyc05g056100.2, Solyc08g080590.2, Solyc12g009970.1, Solyc01g094870.1, Solyc08g062980.1, Solyc06g062570.1, Solyc02g090310.1, TRM30, Solyc01g067550.2, Solyc01g104110.2, Per1, Solyc01g103420.2, Solyc09g090180.1, Solyc01g094350.2, Solyc04g055180.2,
Solyc06g060820.1, Solyc05g007210.2, Solyc07g065030.2, Solyc09g057680.2, Solyc02g080670.2, Solyc01g088630.1, Solyc04g082430.2, Solyc02g021050.2, Solyc07g008090.2, Solyc07g066270.2, Solyc03g097440.2, Solyc05g052700.2, Solyc11g042490.1, Solyc07g006820.2, Solyc07g064830.2, Solyc05g013880.1, Solyc04g070960.1, Solyc01g097190.2, Solyc10g005800.2, Solyc11g007650.1, Solyc09g005820.1, Solyc01g088460.2, Solyc07g054920.1, Solyc01g067100.2, Solyc06g061040.2,
Solyc01g112150.2, Solyc09g074530.2, Solyc01g009860.2, Solyc02g037520.1, Uev1C, Solyc10g008490.2, Solyc05g044450.1, Solyc08g079840.1, Solyc09g015460.1, Solyc06g075730.1, Solyc01g087990.2, Solyc08g078600.2, Solyc03g006160.1, Solyc04g015560.2, Solyc01g080520.2, Solyc09g059670.2, Solyc12g019480.1, Solyc01g066260.2, Solyc10g084980.1, Solyc10g049310.1, Solyc06g071160.2, Solyc09g018550.1, Solyc03g063950.1, Solyc07g045430.2, Solyc01g044480.2,
Solyc12g038170.1, Solyc10g086200.1, WRKY45, Solyc01g065890.1, Solyc11g068600.1, Solyc05g041280.1, Solyc03g044260.2, Solyc05g012910.2, Solyc01g068100.2, Solyc07g052470.2, Solyc05g052340.2, Solyc04g016190.1, Solyc09g091430.2, Solyc07g063060.1, Solyc12g042860.1, Solyc02g081250.1, Solyc12g015850.1, Solyc11g050810.1, Solyc12g006350.1, Solyc08g067080.1, Solyc11g044260.1, Solyc02g069660.2, Solyc05g046130.2, Solyc01g099760.2, Solyc01g102940.2,
Solyc03g031570.2, Solyc01g097660.2, Solyc10g005920.2, Solyc06g043120.1, Solyc01g067590.2, Solyc08g080500.2, HrBP1, Solyc03g005030.2, Solyc02g032110.1, Solyc05g012120.2, Solyc07g007990.2, Solyc01g050010.2, Solyc01g087140.2, Solyc03g078700.2, Solyc11g066760.1, Solyc03g117900.2, Solyc06g066340.2, Solyc05g013690.2, Solyc00g017880.1, Solyc01g108820.1, Solyc11g066080.1, ANT1, Solyc12g096020.1, Solyc08g066170.2, Solyc08g078410.1,
Solyc05g013350.2, Solyc10g045750.1, Solyc04g074500.2, Solyc01g102570.2, Solyc05g007080.2, Solyc01g098350.2, PAT, Solyc06g072680.2, Solyc02g081320.2, Solyc01g014880.2, Solyc00g005130.1, Solyc02g086380.1, Solyc12g088650.1, Solyc09g020150.2, Prg1, Solyc11g011310.1, Solyc04g077870.2, Solyc04g008620.2, Solyc11g011180.1, Solyc03g051770.2, Solyc01g020270.1, Solyc03g120910.2, Solyc02g050310.1, Solyc01g100400.2, Solyc01g097510.2,
Solyc06g051280.1, Solyc01g109870.2, Solyc06g052010.1, Solyc12g049050.1, Solyc05g053120.1, Solyc06g062680.1, Solyc10g055710.1, Solyc08g067630.2, Solyc06g068850.2, Solyc10g047970.1, Solyc06g054690.2, Solyc11g008860.1, Solyc08g076830.1, Solyc03g019680.2, Solyc03g113790.2, Solyc09g058980.2, Solyc03g094080.2, Solyc10g079200.1, Solyc03g120410.1, Solyc08g065310.2, CMB1, Solyc05g005580.2, Solyc06g082120.2, Solyc03g119260.2, Solyc02g090400.2,
Solyc09g063030.2, Solyc01g073910.2, Solyc01g059960.1, Solyc08g080990.2, Solyc04g049380.2, Solyc02g084220.2, Solyc02g084700.2, Solyc04g072690.2, Solyc06g005890.2, Solyc01g079950.2, Solyc06g050750.1, Solyc08g023630.2, CRF7, Solyc07g008150.2, Solyc05g009080.2, Solyc12g056710.1, Solyc01g056430.1, Solyc11g063660.1, Solyc09g020000.2, Solyc10g050760.1, Solyc01g057910.2, Solyc05g005290.2, Solyc04g082530.2, Solyc05g012320.1, Solyc09g005810.2,
SP2G, Solyc09g015710.1, Solyc09g090190.2, Solyc10g047980.1, Solyc09g083180.2, Solyc01g088560.2, Solyc00g024030.1, Solyc02g094510.2, Fad7, Solyc05g056320.2, Solyc09g091830.2, Solyc04g014250.2, Solyc02g080620.2, Solyc03g095430.1, Solyc08g067710.1, CHRDi, Solyc04g047720.2, Solyc11g068590.1, Solyc12g015990.1, Solyc02g062290.2, Solyc01g034190.1, Solyc01g096840.2, Solyc10g007670.2, Solyc05g021480.1, Cyp-3,
Solyc02g083340.2, Solyc10g045550.1, Solyc06g074220.2, Solyc10g017550.2, Solyc05g007670.2, Solyc06g071020.2, CNGC6, Solyc12g062920.1, LAT52, Solyc11g063440.1, Solyc01g098330.1, Solyc05g016240.2, Solyc06g061250.1, Solyc06g031680.2, Solyc09g010890.1, Solyc06g075140.2, Solyc02g032950.2, Solyc06g074010.2, Solyc02g070740.1, Solyc02g067290.2, Solyc05g054830.2, Solyc03g007430.2, Solyc03g097260.2, Solyc03g118070.2, Solyc12g056490.1,
Solyc10g012020.1, Solyc01g105670.2, Solyc03g006560.2, Solyc06g062510.2, Solyc08g066360.2, Solyc07g055470.2, cycd3c3, Solyc12g007150.1, Solyc06g074500.1, Solyc02g069290.2, Solyc06g063260.2, Solyc11g065900.1, Solyc09g018880.1, Solyc00g050430.2, Solyc06g059790.2, Solyc02g014640.1, Solyc02g014360.2, Solyc09g098400.1, Solyc09g014370.2, Solyc01g105460.2, Glb2, Solyc12g007180.1, Solyc01g079140.2, Solyc02g086210.2, Solyc01g108940.1,
CRF6, Solyc10g012430.2, Solyc12g096990.1, Solyc05g056400.2, Solyc02g065580.2, Solyc08g075320.2, Solyc04g058080.2, Solyc12g096640.1, Solyc05g050230.2, Solyc02g088200.2, Solyc01g009530.1, Solyc01g094570.2, Solyc05g018450.1, Solyc01g100040.2, Solyc03g119770.2, TPP3, Solyc01g094000.2, Solyc01g111350.2, NAC2, Solyc06g084440.2, Solyc12g019710.1, Solyc08g015900.1, Solyc01g091540.1, Solyc06g007240.2, Solyc01g020110.1,
Solyc02g086550.2, Solyc01g095750.2, Solyc12g016070.1, Solyc08g075210.1, Solyc10g078850.1, Solyc12g055680.1, Solyc12g038950.1, Solyc07g006190.2, lin9, Solyc03g097610.2, Solyc02g063470.1, Solyc09g091180.2, Solyc01g080600.2, Solyc02g085030.2, Solyc01g073890.2, Solyc01g079170.2, Solyc07g055970.1, Solyc01g106440.2, Solyc02g014490.2, Solyc11g020580.1, Solyc06g019200.2, ZIP, Solyc04g050980.1, Solyc07g018400.2, Solyc11g066410.1,
Solyc10g050400.1, Solyc08g007190.2, Solyc01g109360.2, Solyc09g090010.2, Solyc02g036170.1, Solyc07g005690.2, ABCG22, Solyc09g092340.2, Solyc03g034320.2, Solyc05g041940.1, Solyc10g081010.1, Solyc01g080390.1, Solyc03g119010.2, Solyc04g008000.2, Solyc04g071570.2, Solyc02g083040.1, Solyc11g061950.1, Solyc10g039400.1, Solyc09g089870.2, Solyc12g009060.1, Solyc12g095990.1, Solyc09g056280.1, Solyc02g062380.1, Solyc08g079960.1, Solyc05g018750.2,
Solyc08g006760.2, Solyc01g107190.2, Solyc02g092710.2, Solyc06g048870.1, Solyc06g073400.2, Solyc03g114280.2, Solyc04g024470.1, Solyc06g036580.2, Solyc04g076400.2, Solyc09g074550.2, Solyc05g051350.1, Solyc06g060360.2, Solyc01g096020.2, TAPG4, Solyc05g052720.1, Solyc12g036750.1, Solyc06g072410.1, Solyc06g048810.2, Solyc01g099530.2, Solyc06g059900.2, Solyc08g061310.1, Solyc05g050640.1, Solyc06g051710.1, Solyc05g020000.1, Solyc06g064500.2,
Solyc05g048830.2, Solyc02g081940.2, Solyc07g047680.1, Solyc12g011360.1, Solyc12g017570.1, Solyc09g014940.1, Solyc11g022400.1, Solyc07g065940.1, Solyc12g006890.1, Solyc01g091780.2, Solyc02g071690.1, Solyc02g005270.1, Solyc03g031770.2, Solyc09g056200.2, Solyc06g065490.2, Solyc04g049540.2, Solyc01g107110.2, Solyc08g007980.2, Solyc02g093190.2, Solyc10g079880.1, Solyc02g033110.1, Solyc12g070200.1, Solyc12g040520.1, Solyc10g084660.1, Solyc10g005360.2,
Solyc01g015030.1, Solyc02g092570.1, Solyc01g099280.2, Solyc10g017720.1, Solyc04g024430.2, Solyc01g109040.2, Solyc02g065220.2, Solyc02g077070.2, Solyc09g090540.2, Solyc04g052900.1, Solyc01g109210.2, Solyc06g069300.1, Solyc09g008760.1, Solyc02g092140.1, Solyc12g088210.1, Solyc02g093510.2, Solyc03g098060.1, Solyc08g068370.2, Solyc07g043150.1, Solyc01g104910.2, Solyc12g036790.1, Solyc11g039620.1, Solyc09g089620.1, Solyc02g069160.2, Solyc01g011090.2,
Solyc03g005060.2, Solyc05g013130.2, Solyc12g017480.1, Solyc09g005690.2, TMT, Solyc01g107090.2, RanBP1, Solyc06g005330.2, Solyc04g082950.2, Solyc01g109540.2, Solyc08g062560.2, Solyc09g091250.2, Solyc10g005180.2, Solyc10g005910.2, Solyc03g097140.2, Solyc09g042360.1, Solyc09g091330.1, Solyc06g066640.2, Solyc12g049430.1, Solyc02g036140.1, Solyc01g094760.2, Solyc01g057900.2, Solyc08g065900.2, Solyc03g123920.2, Solyc06g066020.2,
Solyc10g086370.1, Solyc04g071990.2, Solyc06g007790.1, Solyc05g047610.2, Solyc02g094360.2, Solyc04g058070.2, Solyc05g013700.2, Solyc06g007390.2, Solyc01g005120.2, Solyc03g005270.2, Solyc06g050570.1, Solyc08g007710.2, Solyc04g078800.2, Solyc02g085620.2, Solyc03g007640.1, Solyc01g009130.1, Solyc03g031960.1, Solyc05g015700.1, Solyc06g059750.2, Solyc09g011410.2, Solyc05g040020.1, Solyc08g006040.2, Solyc10g084050.1, Solyc07g038190.2, Solyc05g008330.1,
Solyc11g043190.1, Solyc11g066680.1, Solyc12g096520.1, CAB1B, Solyc02g069400.2, Solyc06g007710.2, Solyc06g006060.1, Solyc10g084800.1, Solyc08g016500.2, Solyc10g008240.2, Solyc03g115230.2, Solyc08g078420.1, Solyc09g059340.1, Solyc08g016350.1, Solyc08g080760.1, Solyc07g064470.2, Solyc01g065840.2, Solyc04g016260.2, Solyc08g069010.2, Solyc01g108880.2, Solyc10g081500.1, Solyc08g082040.2, Solyc12g056390.1, Solyc09g092180.2, Solyc09g008310.2,
Solyc01g100120.2, Solyc01g087830.1, Solyc08g061480.2, Solyc01g103780.2, Solyc03g111340.2, Solyc00g052940.2, Solyc08g007360.2, Solyc01g111330.2, FEY, Solyc02g060560.1, Solyc02g092760.2, Solyc08g006630.2, Solyc02g067250.1, Solyc08g021910.1, Solyc07g007900.1, Solyc02g079140.1, Solyc10g045340.1, Solyc06g074140.1, Solyc08g075740.1, Solyc01g108030.2, Solyc02g068230.2, Solyc05g017980.2, Solyc07g026530.1, Solyc10g086340.1, Shy
